Organism: Roseivirga echinicomitans. Proteins placed by automatic annotation (unreviewed entries).

Sub-pathway: 5-amino-6-(D-ribitylamino)uracil from GTP
Step 2 of 4: diaminohydroxyphosphoribosylaminopyrimidine deaminase (EC 3.5.4.26); 5-amino-6-(5-phosphoribosylamino)uracil reductase (EC 1.1.1.193). Genes: AWN68_00260 (A0A150XXC4)
  2,5-diamino-6-hydroxy-4-(5-phosphoribosylamino)-pyrimidine + H2O + H(+) = 5-amino-6-(5-phospho-D-ribosylamino)uracil + NH4(+) [RHEA:21868]
  5-amino-6-(5-phospho-D-ribitylamino)uracil + NADP(+) = 5-amino-6-(5-phospho-D-ribosylamino)uracil + NADPH + H(+) [RHEA:17845]

Sub-pathway: riboflavin from 2-hydroxy-3-oxobutyl phosphate and 5-amino-6-(D-ribitylamino)uracil
Step 1 of 2: 6,7-dimethyl-8-ribityllumazine synthase (EC 2.5.1.78). Genes: ribH (AWN68_02545, A0A150XYM7)
  (2S)-2-hydroxy-3-oxobutyl phosphate + 5-amino-6-(D-ribitylamino)uracil = 6,7-dimethyl-8-(1-D-ribityl)lumazine + phosphate + 2 H2O + H(+) [RHEA:26152]

Pathway: riboflavin biosynthesis (cofactor biosynthesis) in Roseivirga echinicomitans.
